CMP-3-deoxy-D-manno-octulosonate biosynthesis in Motilimonas pumila

Class: Nucleotide-sugar biosynthesis. Proteins placed by automatic annotation (unreviewed entries).

Sub-pathway: CMP-3-deoxy-D-manno-octulosonate from 3-deoxy-D-manno-octulosonate and CTP
Step 1 of 1: 3-deoxy-manno-octulosonate cytidylyltransferase (EC 2.7.7.38). Genes: kdsB (D1Z90_15345, A0A418YBY1)
  3-deoxy-alpha-D-manno-oct-2-ulosonate + CTP = CMP-3-deoxy-beta-D-manno-octulosonate + diphosphate [RHEA:23448]
